# Lipid metabolism > glycerolipid biosynthesis > phosphatidate > endoplasmic reticulum phosphatidate biosynthesis

Organism: Tarenaya hassleriana
Source: MapMan bin assignment (PLAZA 5.0)

Lipid metabolism > glycerolipid biosynthesis > phosphatidate > endoplasmic reticulum phosphatidate biosynthesis > NAD-dependent glycerol-3-phosphate dehydrogenase (1):
- THA.LOC104824429

Lipid metabolism > glycerolipid biosynthesis > phosphatidate > endoplasmic reticulum phosphatidate biosynthesis > glycerol-3-phosphate acyltransferase (GPAT4-8) (5):
- THA.LOC104806599
- THA.LOC104801404
- THA.LOC104823129
- THA.LOC104823385
- THA.LOC104826829

Lipid metabolism > glycerolipid biosynthesis > phosphatidate > endoplasmic reticulum phosphatidate biosynthesis > glycerol-3-phosphate acyltransferase (GPAT9) (2):
THA.LOC104807394, THA.LOC104819684

Lipid metabolism > glycerolipid biosynthesis > phosphatidate > endoplasmic reticulum phosphatidate biosynthesis > lysophosphatidate acyltransferase (LPAT) (6):
THA.LOC104800068, THA.LOC104802313, THA.LOC104806457, THA.LOC104813847, THA.LOC104817906, THA.LOC104824457

Identifier: 5.2.1.2
Parent bin: Lipid metabolism > glycerolipid biosynthesis > phosphatidate
Child terms with annotated genes: Lipid metabolism > glycerolipid biosynthesis > phosphatidate > endoplasmic reticulum phosphatidate biosynthesis > NAD-dependent glycerol-3-phosphate dehydrogenase (1); Lipid metabolism > glycerolipid biosynthesis > phosphatidate > endoplasmic reticulum phosphatidate biosynthesis > glycerol-3-phosphate acyltransferase (GPAT4-8) (5); Lipid metabolism > glycerolipid biosynthesis > phosphatidate > endoplasmic reticulum phosphatidate biosynthesis > glycerol-3-phosphate acyltransferase (GPAT9) (2); Lipid metabolism > glycerolipid biosynthesis > phosphatidate > endoplasmic reticulum phosphatidate biosynthesis > lysophosphatidate acyltransferase (LPAT) (6)
